Pathway: Arginine and proline metabolism - Halanaeroarchaeum sp. HSR-CO
KEGG pathway hahs00330
Organism: Halanaeroarchaeum sp. HSR-CO (Prokaryotes > Archaea > Methanobacteriota > Halanaeroarchaeum)
Projected from a reference pathway through KEGG orthologs, so not all of it need apply to this organism.
Class: Metabolism > Amino acid metabolism

Proline biosynthesis, glutamate => proline (module M00015, complete in this genome)
1. L-Glutamate => L-Glutamyl 5-phosphate. ATP + L-Glutamate <=> ADP + L-Glutamyl 5-phosphate (R00239, EC 2.7.2.11). Catalysed by glutamate 5-kinase: proB (HSRCO_2158).
2. L-Glutamyl 5-phosphate => L-Glutamate 5-semialdehyde. L-Glutamate 5-semialdehyde + Orthophosphate + NADP+ <=> L-Glutamyl 5-phosphate + NADPH + H+ (R03313, EC 1.2.1.41). Catalysed by glutamate-5-semialdehyde dehydrogenase: proA (HSRCO_2159).
3. L-Glutamate 5-semialdehyde <=> (S)-1-Pyrroline-5-carboxylate. L-Glutamate 5-semialdehyde <=> (S)-1-Pyrroline-5-carboxylate + H2O (R03314). Non-enzymatic.
4. (S)-1-Pyrroline-5-carboxylate <=> L-Proline. L-Proline + NADP+ <=> (S)-1-Pyrroline-5-carboxylate + NADPH + H+ (R01251, EC 1.5.1.2). Catalysed by pyrroline-5-carboxylate reductase: proC3 (HSRCO_2157).

Proline degradation, proline => glutamate (module M00970, complete in this genome)
1. L-Proline => (S)-1-Pyrroline-5-carboxylate. L-Proline + Quinone <=> (S)-1-Pyrroline-5-carboxylate + Hydroquinone (R01253, EC 1.5.5.2). Catalysed by proline dehydrogenase: putA2 (HSRCO_2417).
2. (S)-1-Pyrroline-5-carboxylate <=> L-Glutamate 5-semialdehyde. L-Glutamate 5-semialdehyde <=> (S)-1-Pyrroline-5-carboxylate + H2O (R03314). Non-enzymatic.
3. L-Glutamate 5-semialdehyde => L-Glutamate. L-Glutamate 5-semialdehyde + NADP+ + H2O <=> L-Glutamate + NADPH + H+ (R13148, EC 1.2.1.88). Catalysed by 1-pyrroline-5-carboxylate dehydrogenase: putA (HSRCO_0522).

Polyamine biosynthesis, arginine => agmatine => putrescine => spermidine (module M00133, partly present)
1. L-Arginine => Agmatine. L-Arginine <=> Agmatine + CO2 (R00566, EC 4.1.1.19). Catalysed by arginine decarboxylase: pdaD (HSRCO_0241).
2. Agmatine => Putrescine. Agmatine + H2O <=> Putrescine + Urea (R01157, EC 3.5.3.11). Catalysed by agmatinase: speB (HSRCO_1804), efp (HSRCO_2447).
3. New starting compound: S-Adenosyl-L-methionine => S-Adenosylmethioninamine. Reaction R00178. No gene is listed for this step.
4. S-Adenosylmethioninamine + Putrescine => Spermidine. Reaction R01920. No gene is listed for this step.

Further reactions
* (S)-1-Pyrroline-5-carboxylate <=> L-Proline. L-Proline + NAD+ <=> (S)-1-Pyrroline-5-carboxylate + NADH + H+ (R01248, EC 1.5.1.2). Catalysed by pyrroline-5-carboxylate reductase: proC3.
* L-Arginine => L-Ornithine. L-Arginine + H2O <=> L-Ornithine + Urea (R00551, EC 3.5.3.1). Catalysed by arginase: speB2 (HSRCO_1918).
* Creatinine <=> Creatine. Creatinine + H2O <=> Creatine (R01884, EC 3.5.2.10). Catalysed by creatinine amidohydrolase: arfB (HSRCO_0823).
* L-Glutamate 5-semialdehyde => L-Glutamate. L-Glutamate 5-semialdehyde + NAD+ + H2O <=> L-Glutamate + NADH + H+ (R00245, EC 1.2.1.88). Catalysed by 1-pyrroline-5-carboxylate dehydrogenase: putA.
* (S)-1-Pyrroline-5-carboxylate => L-Glutamate. (S)-1-Pyrroline-5-carboxylate + NAD+ + 2 H2O <=> L-Glutamate + NADH + H+ (R00707, EC 1.2.1.88). Catalysed by 1-pyrroline-5-carboxylate dehydrogenase: putA.
* L-1-Pyrroline-3-hydroxy-5-carboxylate => Hydroxyproline. Hydroxyproline + NAD+ <=> L-1-Pyrroline-3-hydroxy-5-carboxylate + NADH + H+ (R03291, EC 1.5.1.2). Catalysed by pyrroline-5-carboxylate reductase: proC3.
* L-1-Pyrroline-3-hydroxy-5-carboxylate => Hydroxyproline. Hydroxyproline + NADP+ <=> L-1-Pyrroline-3-hydroxy-5-carboxylate + NADPH + H+ (R03293, EC 1.5.1.2). Catalysed by pyrroline-5-carboxylate reductase: proC3.
* L-4-Hydroxyglutamate semialdehyde => L-erythro-4-Hydroxyglutamate. L-erythro-4-Hydroxyglutamate + NADH + H+ <=> L-4-Hydroxyglutamate semialdehyde + NAD+ + H2O (R05051, EC 1.2.1.88). Catalysed by 1-pyrroline-5-carboxylate dehydrogenase: putA.
* L-erythro-4-Hydroxyglutamate => (4R)-4-Hydroxy-2-oxoglutarate. L-erythro-4-Hydroxyglutamate + 2-Oxoglutarate <=> (4R)-4-Hydroxy-2-oxoglutarate + L-Glutamate (R05052, EC 2.6.1.1). Catalysed by aspartate aminotransferase: HSRCO_0893, HSRCO_1118, HSRCO_1311.
* L-1-Pyrroline-3-hydroxy-5-carboxylate => L-erythro-4-Hydroxyglutamate. L-1-Pyrroline-3-hydroxy-5-carboxylate + NAD+ + 2 H2O <=> L-erythro-4-Hydroxyglutamate + NADH + H+ (R04444, EC 1.2.1.88). Catalysed by 1-pyrroline-5-carboxylate dehydrogenase: putA.
* L-1-Pyrroline-3-hydroxy-5-carboxylate => L-erythro-4-Hydroxyglutamate. L-1-Pyrroline-3-hydroxy-5-carboxylate + NADP+ + 2 H2O <=> L-erythro-4-Hydroxyglutamate + NADPH + H+ (R04445, EC 1.2.1.88). Catalysed by 1-pyrroline-5-carboxylate dehydrogenase: putA.

Compounds on the reference map, across all species
Peptide; S-Adenosyl-L-methionine; Pyruvate; L-Glutamate; Glyoxylate; L-Arginine; L-Ornithine; Urea; Putrescine; L-Proline; Agmatine; Sarcosine; p-Coumaroyl-CoA; Creatine; Spermidine; 4-Aminobutanoate; Feruloyl-CoA; 5-Aminopentanoate; N-Carbamoylputrescine; L-Aspartate 4-semialdehyde; Nitric oxide; 4-Aminobutyraldehyde; Guanidinoacetate; Spermine; D-Proline; Creatinine; Homocarnosine; 1,3-Diaminopropane; 4-Guanidinobutanoate; N-Carbamoylsarcosine; 5-Amino-2-oxopentanoic acid; S-Adenosylmethioninamine; Hydroxyproline; L-Glutamate 5-semialdehyde; N-Acetyl-L-glutamate 5-semialdehyde; Nopaline; Phosphocreatine; N-Methylhydantoin; 4-Guanidinobutanal; N-Acetylputrescine; 4-Acetamidobutanoate; 4-Guanidinobutanamide; Phosphoguanidinoacetate; L-Glutamyl 5-phosphate; N2-Succinyl-L-arginine; Norspermidine; N2-Succinyl-L-ornithine; 1-Pyrroline-2-carboxylate; 5-Guanidino-2-oxopentanoate; (S)-1-Pyrroline-5-carboxylate; Octopine; L-1-Pyrroline-3-hydroxy-5-carboxylate; trans-3-Hydroxy-L-proline; N-Succinyl-L-glutamate; N-Succinyl-L-glutamate 5-semialdehyde; N(omega)-Hydroxyarginine; N4-Acetylaminobutanal; L-4-Hydroxyglutamate semialdehyde; L-Arginine phosphate; (4R)-4-Hydroxy-2-oxoglutarate; L-erythro-4-Hydroxyglutamate; Feruloylputrescine; gamma-L-Glutamylputrescine; gamma-Glutamyl-gamma-aminobutyraldehyde; 4-(L-gamma-Glutamylamino)butanoate; Carboxyspermidine; Carboxynorspermidine; p-Coumaroylputrescine; cis-3-Hydroxy-L-proline; N1-(3-Aminopropyl)agmatine; N1-[(S)-3-amino-3-carboxypropyl]agmatine

Modules complete in this genome
* Proline biosynthesis, glutamate => proline (M00015)
* Proline degradation, proline => glutamate (M00970)

Related pathways
* Citrate cycle (TCA cycle); Arginine biosynthesis; Alanine, aspartate and glutamate metabolism; Glycine, serine and threonine metabolism; Cysteine and methionine metabolism; Lysine degradation; beta-Alanine metabolism; D-Amino acid metabolism; Glutathione metabolism; Glyoxylate and dicarboxylate metabolism; Butanoate metabolism; Pantothenate and CoA biosynthesis
